Organic cation transport

Organism: Mus musculus
Source: Reactome R-MMU-549127; GO: amine transport (GO:0015837)

Inferred computationally, by protein orthology, from the curated human pathway; names of forms and residue numbers follow that pathway's proteins.

PMID: 12883891, 7989337

Parent pathway: SLC-mediated transmembrane transport

Steps (the source gives no order; links and order are inferred where one step's product is used by another):

Reaction 1: OCT3 mediates renal clearance of organic cations
Inputs: OCT3 substrates [cytosol]
Outputs: OCT3 substrates [extracellular region]
Catalyst: Slc22a3 [plasma membrane], transmembrane transporter activity
Where:
  OCT3 substrates = any of Gu, TMAM, MPP, Procainamide, CLON, IMIP, DESI
  Gu = guanidinium
  TMAM = tetramethylammonium
  MPP = N-methyl-4-phenylpyridinium
  CLON = clonidine
  IMIP = imipramine
  DESI = desipramine
PMID: 10196521, 10966924
Followed by: step 2

Reaction 2: OCT3 mediates renal uptake of organic cations
Inputs: OCT3 substrates [extracellular region]
Outputs: OCT3 substrates [cytosol]
Catalyst: Slc22a3 [plasma membrane], transmembrane transporter activity
PMID: 10196521, 10966924
Followed by: step 1

Reaction 3: OCT2 mediates tubular secretion of organic cations in the kidney
Inputs: OCT2 substrates [cytosol]
Outputs: OCT2 substrates [extracellular region]
Catalyst: SLC22A1,SLC22A2 [plasma membrane], transmembrane transporter activity
Where:
  OCT2 substrates = any of ADR, Cho, DA, Hist, MTF, NAd, TMAM, MPP, MNA, 4-Di-2-ASP, 5HT, AGM, CIM, CREAT, Oxaliplatin, Gu
  ADR = (R)-adrenaline(1+)
  Cho = choline
  DA = dopaminium(1+)
  Hist = histaminium
  MTF = metformin(1+)
  NAd = (R)-noradrenaline(1+)
  MNA = 1-methylnicotinamide
  4-Di-2-ASP = 4-[4-(dimethylamino)styryl]-N-methylpyridinium iodide
  5HT = serotonin(1+)
  AGM = agmatinium(2+)
  CIM = cimetidine [Guide to Pharmacology:1231]
  CREAT = creatinine
  SLC22A1,SLC22A2 = any of Slc22a2, Slc22a1
PMID: 16788146, 9260930
Followed by: step 4

Reaction 4: OCT2 mediates tubular uptake of organic cations in the kidney
Inputs: OCT2 substrates [extracellular region]
Outputs: OCT2 substrates [cytosol]
Catalyst: SLC22A1,SLC22A2 [plasma membrane], transmembrane transporter activity
PMID: 16788146, 9260930
Followed by: step 3

Reaction 5: OCT1 transports organic cations into hepatic cells
Inputs: OCT1 substrates [extracellular region]
Outputs: OCT1 substrates [cytosol]
Catalyst: OCT1 [plasma membrane], transmembrane transporter activity
Where:
  OCT1 substrates = any of ADR, DA, Gu, Hist, MTF, SPM, SPN, TMAM, MPP, NMN, 4-Di-2-ASP, QN
  SPM = spermidine(3+)
  SPN = spermine(4+)
  NMN = 1-methylnicotinamide
  QN = quinine
  OCT1 = any of Slc22a1, Slc22a2
PMID: 9655880, 9260930
Followed by: step 6

Reaction 6: OCT1 transports organic cations out of hepatic cells
Inputs: OCT1 substrates [cytosol]
Outputs: OCT1 substrates [extracellular region]
Catalyst: OCT1 [plasma membrane], transmembrane transporter activity
PMID: 9655880, 9260930
Followed by: step 5

Reaction 7: MATEs mediate extrusion of xenobiotics
Inputs: H+ [extracellular region] + MATE substrates [cytosol]
Outputs: H+ [cytosol] + MATE substrates [extracellular region]
Catalyst: Slc47a1 [plasma membrane], transmembrane transporter activity
Where:
  MATE substrates = any of MPP, CIM, CREAT, Gu, MTF, Procainamide, TMAM
PMID: 16330770, 17509534, 16807400

Reaction 8: SLC22A18 exchanges extracellular organic cations for cytosolic H+
Inputs: H+ [cytosol] + SLC22A18 substrates [extracellular region]
Outputs: H+ [extracellular region] + SLC22A18 substrates [cytosol]
Catalyst: Slc67a1 [plasma membrane], xenobiotic transmembrane transporter activity
Where:
  SLC22A18 substrates = any of CQ, quinidine
  CQ = chloroquine [Guide to Pharmacology:5535]
  quinidine = quinidine [Guide to Pharmacology:2342]
PMID: 9520460, 9744804

Reaction 9: HUT2 and HUT11 mediate urea transport in kidney and erythrocytes respectively
Inputs: Urea [extracellular region]
Outputs: Urea [cytosol]
Catalyst: Urea transporters [plasma membrane], urea transmembrane transporter activity
Where:
  Urea transporters = any of Slc14a1, Slc14a2
PMID: 8647271, 7989337

Reaction 10: SLC22A4 cotransports ERGT, Na+ from extracellular region to cytosol
Inputs: Na+ [extracellular region] + ERGT [extracellular region]
Outputs: ERGT [cytosol] + Na+ [cytosol]
Catalyst: Slc22a4 [plasma membrane], secondary active transmembrane transporter activity
Inhibitors (-): RUNX1 [plasma membrane]
Where:
  ERGT = ergothioneine(1+)
PMID: 14608356, 15795384, 15184985

Reaction 11: SLC25A26 exchanges cytosolic AdoMet for mitochondrial AdoHcy
Inputs: SAH [mitochondrial matrix] + SAM [cytosol]
Outputs: SAH [cytosol] + SAM [mitochondrial matrix]
Catalyst: Slc25a26 [mitochondrial inner membrane], S-adenosyl-L-methionine transmembrane transporter activity
Where:
  SAH = S-adenosyl-L-homocysteine zwitterion
  SAM = S-adenosyl-L-methionine zwitterion
PMID: 14674884, 26522469
Follows, from another pathway: MAT1A multimers transfer Ado from ATP to L-Met (in Sulfur amino acid metabolism)
Leads on, in another pathway, to: COQ3 methylates DeMQ10H2 (in Ubiquinol biosynthesis); COQ5 methylates MDMQ10H2 (in Ubiquinol biosynthesis); LIAS synthesizes lipoyl-GCSH (in Protein lipoylation); COQ3 methylates DHDB (in Ubiquinol biosynthesis)

Reaction 12: SLC22A4, 5,15,16 cotransport CAR, Na+ from extracellular region to cytosol
Inputs: Na+ [extracellular region] + CAR [extracellular region]
Outputs: Na+ [cytosol] + CAR [cytosol]
Catalyst: SLC22A4, 5,15,16 [plasma membrane], carnitine transmembrane transporter activity
Where:
  CAR = (R)-carnitine
  SLC22A4, 5,15,16 = any of Slc22a16, Slc22a5, Slc22a15, Slc22a4
PMID: 15107849, 12384147, 10072434, 12089149, 12372408, 9685390

Participating genes (13): Runx1, Slc14a1, Slc14a2, Slc22a1, Slc22a15, Slc22a16, Slc22a2, Slc22a3, Slc22a4, Slc22a5, Slc25a26, Slc47a1, Slc67a1